Organism: Salix purpurea
Source: PlantRegMap
Method: promoter motif matches that lie in conserved elements or pass the FunTFBS conservation filter

Targets with a functional binding site (FunTFBS) (18):
SapurV1A.0017s0310, SapurV1A.0116s0150, SapurV1A.0044s0270, SapurV1A.0066s0020, SapurV1A.0231s0130, SapurV1A.0362s0030, SapurV1A.0081s0470, SapurV1A.1469s0050, SapurV1A.1185s0010, SapurV1A.0339s0020, SapurV1A.1977s0020, SapurV1A.0004s0470, SapurV1A.0597s0060, SapurV1A.0474s0270, SapurV1A.0122s0490, SapurV1A.0167s0310, SapurV1A.0606s0030, SapurV1A.0819s0020

Targets with a motif in a conserved element (124):
SapurV1A.0001s0760, SapurV1A.0009s0980, SapurV1A.0016s0670, SapurV1A.0017s0330, SapurV1A.0017s1050, SapurV1A.0018s0700, SapurV1A.0018s0800, SapurV1A.0021s0260, SapurV1A.0023s0260, SapurV1A.0023s0270, SapurV1A.0023s0600, SapurV1A.0025s0880, SapurV1A.0027s0230, SapurV1A.0027s0980, SapurV1A.0029s0290, SapurV1A.0029s0520, SapurV1A.0037s0720, SapurV1A.0041s0600, SapurV1A.0044s0260, SapurV1A.0052s0150, SapurV1A.0052s0160, SapurV1A.0053s0260, SapurV1A.0062s0140, SapurV1A.0062s0350, SapurV1A.0072s0130,
SapurV1A.0072s0220, SapurV1A.0099s0240, SapurV1A.0108s0130, SapurV1A.0109s0060, SapurV1A.0110s0360, SapurV1A.0111s0120, SapurV1A.0114s0290, SapurV1A.0122s0400, SapurV1A.0126s0180, SapurV1A.0167s0030, SapurV1A.0167s0060, SapurV1A.0179s0200, SapurV1A.0179s0250, SapurV1A.0181s0080, SapurV1A.0183s0130, SapurV1A.0188s0250, SapurV1A.0200s0290, SapurV1A.0232s0020, SapurV1A.0236s0230, SapurV1A.0239s0210, SapurV1A.0251s0180, SapurV1A.0279s0350, SapurV1A.0282s0030, SapurV1A.0282s0240, SapurV1A.0285s0040,
SapurV1A.0291s0100, SapurV1A.0298s0130, SapurV1A.0301s0010, SapurV1A.0314s0340, SapurV1A.0326s0080, SapurV1A.0334s0120, SapurV1A.0361s0030, SapurV1A.0361s0040, SapurV1A.0376s0100, SapurV1A.0392s0290, SapurV1A.0394s0130, SapurV1A.0413s0150, SapurV1A.0416s0100, SapurV1A.0419s0290, SapurV1A.0429s0200, SapurV1A.0476s0010, SapurV1A.0480s0270, SapurV1A.0491s0040, SapurV1A.0532s0080, SapurV1A.0534s0270, SapurV1A.0539s0050, SapurV1A.0540s0120, SapurV1A.0565s0010, SapurV1A.0603s0080, SapurV1A.0607s0080,
SapurV1A.0611s0010, SapurV1A.0636s0090, SapurV1A.0649s0040, SapurV1A.0650s0160, SapurV1A.0659s0110, SapurV1A.0661s0040, SapurV1A.0667s0200, SapurV1A.0670s0180, SapurV1A.0678s0090, SapurV1A.0688s0080, SapurV1A.0699s0250, SapurV1A.0710s0090, SapurV1A.0719s0040, SapurV1A.0751s0220, SapurV1A.0755s0110, SapurV1A.0785s0030, SapurV1A.0823s0040, SapurV1A.0863s0020, SapurV1A.0898s0060, SapurV1A.0902s0060, SapurV1A.0918s0030, SapurV1A.0957s0030, SapurV1A.0988s0050, SapurV1A.1056s0020, SapurV1A.1058s0080,
SapurV1A.1069s0100, SapurV1A.1107s0110, SapurV1A.1165s0060, SapurV1A.1218s0110, SapurV1A.1225s0060, SapurV1A.1322s0040, SapurV1A.1382s0060, SapurV1A.1389s0050, SapurV1A.1463s0020, SapurV1A.1636s0040, SapurV1A.1917s0040, SapurV1A.1984s0010, SapurV1A.2167s0010, SapurV1A.2785s0010, SapurV1A.2841s0010, SapurV1A.2874s0010, SapurV1A.2919s0010, SapurV1A.2986s0010, SapurV1A.3197s0020, SapurV1A.3386s0040, SapurV1A.3552s0010, SapurV1A.3775s0020, SapurV1A.4666s0020, SapurV1A.6357s0010

Regulon: SapurV1A.2901s0030 targets
